# Vesicle trafficking > post-Golgi trafficking > vesicle tethering > RAB-GTPase activities > H-class RAB GTPase

Organism: Carica papaya
Source: MapMan bin assignment (PLAZA 5.0)

Genes assigned to this bin (2):
- Cpa.g.sc230.2
- Cpa.g.sc52.66

Identifier: 22.3.4.1.8
Parent bin: Vesicle trafficking > post-Golgi trafficking > vesicle tethering > RAB-GTPase activities
